MapMan bin: Carbohydrate metabolism > sucrose metabolism > biosynthesis > cytosolic phosphoglucomutase
Species: Solanum lycopersicum
Database: MapMan bin assignment (MapMan store resource 539)
Identifier: 3.1.2.5
Parent bin: Carbohydrate metabolism > sucrose metabolism > biosynthesis

Genes assigned to this bin (1):
- LOC101267885 (phosphoglucomutase, cytoplasmic)
